Coenzyme A biosynthesis in Arthrobacter terricola

Class: Cofactor biosynthesis. Proteins placed by automatic annotation (unreviewed entries).

Sub-pathway: CoA from (R)-pantothenate
Step 1 of 5: pantothenate kinase (EC 2.7.1.33). Genes: coaA (E1809_00780, A0A4R5L2K1)
  (R)-pantothenate + ATP = (R)-4'-phosphopantothenate + ADP + H(+) [RHEA:16373]
Step 3 of 5: phosphopantothenoylcysteine decarboxylase (EC 4.1.1.36); phosphopantothenate--cysteine ligase (CTP) (EC 6.3.2.5). Genes: coaBC (E1809_10560, A0A4R5KKD0)
  N-[(R)-4-phosphopantothenoyl]-L-cysteine + H(+) = (R)-4'-phosphopantetheine + CO2 [RHEA:16793]
  (R)-4'-phosphopantothenate + L-cysteine + CTP = N-[(R)-4-phosphopantothenoyl]-L-cysteine + CMP + diphosphate + H(+) [RHEA:19397]
Step 4 of 5: pantetheine-phosphate adenylyltransferase (EC 2.7.7.3). Genes: coaD (E1809_11580, A0A4R5KLG6)
  (R)-4'-phosphopantetheine + ATP + H(+) = 3'-dephospho-CoA + diphosphate [RHEA:19801]
Step 5 of 5: dephospho-CoA kinase (EC 2.7.1.24). Genes: coaE (E1809_04310, A0A4R5KY00)
  3'-dephospho-CoA + ATP = ADP + CoA + H(+) [RHEA:18245]
